One carbon pool by folate in unclassified Oscillospiraceae (metagenomic species pangenome msp_0932)
Subsystem of Gut microbiome atlas model msp_0932, a genome-scale metabolic model of unclassified Oscillospiraceae (metagenomic species pangenome msp_0932). It holds 14 reactions.
The model file names no subsystems; reactions are grouped by the subsystem or pathway that their identifiers have in BiGG, VMH, KEGG or MetaCyc, so a group may be only a fragment of its pathway.

1. 5,6,7,8-Tetrahydrofolate:NAD+ oxidoreductase, EC 1.5.1.3
   NADH + H+ + Dihydrofolate -> NAD + Tetrahydrofolate  (cytosol)

2. Formate:tetrahydrofolate ligase (ADP-forming), EC 3.5.4.9, 6.3.4.3
   ATP + Formate + Tetrahydrofolate -> ADP + Phosphate + 10-Formyltetrahydrofolate  (cytosol)

3. 5,10-Methenyltetrahydrofolate 5-hydrolase(decyclizing), EC 3.5.4.9, 6.3.4.3
   H2O + 5-10-Methenyltetrahydrofolate <-> H+ + 10-Formyltetrahydrofolate  (cytosol)

4. 10-Formyltetrahydrofolate:L-methionyl-tRNA N-formyltransferase, EC 2.1.2.9
   10-Formyltetrahydrofolate + L-Methionyl-tRNA -> H+ + Tetrahydrofolate + N-Formylmethionyl-tRNA  (cytosol)

5. dihydrofolate reductase, EC 1.5.1.3
   2 NADP + Tetrahydrofolate -> 2 NADPH + 2 H+ + Folate  (cytosol)

6. 5,6,7,8-Tetrahydrofolate:NAD+ oxidoreductase, EC 1.5.1.3
   2 NAD + Tetrahydrofolate <-> 2 NADH + 2 H+ + Folate  (cytosol)

7. 5,6,7,8-Tetrahydrofolate:NADP+ oxidoreductase, EC 1.5.1.3
   NADPH + H+ + Dihydrofolate -> NADP + Tetrahydrofolate  (cytosol)

8. 5,10-methylenetetrahydrofolate:NADP+ oxidoreductase, EC 1.5.1.5
   NADP + 5-10-Methylenetetrahydrofolate <-> NADPH + 5-10-Methenyltetrahydrofolate  (cytosol)

9. S-Aminomethyldihydrolipoylprotein:(6S)-tetrahydrofolate, EC 2.1.2.10
   H2O + 5-10-Methenyltetrahydrofolate <-> H+ + 5-Formyltetrahydrofolate  (cytosol)

10. 5-Formyltetrahydrofolate cyclo-ligase (ADP-forming), EC 6.3.3.2
   ATP + 5-Formyltetrahydrofolate -> ADP + Phosphate + 5-10-Methenyltetrahydrofolate  (cytosol)

11. rxn03005, EC 2.1.2.2
   H2O + 5-10-Methenyltetrahydrofolate + GAR -> 2 H+ + Tetrahydrofolate + N-Formyl-GAR  (cytosol)

12. Dihydrofolate:NAD+ oxidoreductase, EC 1.5.1.3
   NAD + Dihydrofolate -> NADH + H+ + Folate  (cytosol)

13. Dihydrofolate:NADP+ oxidoreductase, EC 1.5.1.3
   NADP + Dihydrofolate -> NADPH + H+ + Folate  (cytosol)

14. 5-methyltetrahydrofolate:NAD+ oxidoreductase, EC 1.5.1.20
   NADH + H+ + 5-10-Methylenetetrahydrofolate -> NAD + 5-Methyltetrahydrofolate  (cytosol)